A KEGG organism pathway
Organism: Anopheles funestus (African malaria mosquito) (Eukaryotes > Animals > Insects > Diptera)
Genes are placed on KEGG's reference pathway by orthology. The organism may not use every step.

Reaction sequence 1:
(1) Propanoyl-CoA <=> Propenoyl-CoA. Electron-transferring flavoprotein + Propanoyl-CoA <=> Reduced electron-transferring flavoprotein + Propenoyl-CoA (R04432, EC 1.3.8.1). Catalysed by butyryl-CoA dehydrogenase: Arc42 (125761232), 125763760. Alternatively: Propanoyl-CoA + Oxygen <=> Propenoyl-CoA + Hydrogen peroxide (R12356, EC 1.3.3.6). Catalysed by acyl-CoA oxidase: 125766203, Acox3 (125766228), 125767963, 125767964, 125770015.
(2) Propenoyl-CoA <=> 3-Hydroxypropionyl-CoA. 3-Hydroxypropionyl-CoA <=> Propenoyl-CoA + H2O (R03045, EC 4.2.1.17). Catalysed by enoyl-CoA hydratase: Echs1 (125770248); enoyl-CoA hydratase / long-chain 3-hydroxyacyl-CoA dehydrogenase: Mtpalpha (125761799).
(3) 3-Hydroxypropionyl-CoA => 3-Hydroxypropanoate. 3-Hydroxypropanoate + CoA <=> 3-Hydroxypropionyl-CoA + H2O (R03158, EC 3.1.2.4). Catalysed by 3-hydroxyisobutyryl-CoA hydrolase: Hibch (125760567).
(4) 3-Hydroxypropanoate <=> 3-Oxopropanoate. 3-Hydroxypropanoate + NAD+ <=> 3-Oxopropanoate + NADH + H+ (R01608, EC 1.1.1.59). Catalysed by 3-hydroxyisobutyrate/3-hydroxypropionate dehydrogenase: 125772222.
(5) 3-Oxopropanoate => Acetyl-CoA. 3-Oxopropanoate + CoA + NAD+ <=> Acetyl-CoA + CO2 + NADH + H+ (R00705, EC 1.2.1.18, 1.2.1.27). Catalysed by malonate-semialdehyde dehydrogenase (acetylating) / methylmalonate-semialdehyde dehydrogenase: 125765039. Alternatively: 3-Oxopropanoate + CoA + NADP+ <=> Acetyl-CoA + CO2 + NADPH + H+ (R00706, EC 1.2.1.18). Catalysed by malonate-semialdehyde dehydrogenase (acetylating) / methylmalonate-semialdehyde dehydrogenase: 125765039.

Further reactions:
  Propanoyl-CoA <=> Propionyladenylate. Propionyladenylate + CoA <=> AMP + Propanoyl-CoA (R00926, EC 6.2.1.1, 6.2.1.17). Catalysed by acetyl-CoA synthetase: AcCoAS (125769379); propionyl-CoA synthetase: 125764084.
  Propionyladenylate <=> Propanoate. ATP + Propanoate <=> Diphosphate + Propionyladenylate (R01354, EC 6.2.1.1, 6.2.1.17). Catalysed by acetyl-CoA synthetase: AcCoAS; propionyl-CoA synthetase: 125764084.
  Thiamin diphosphate + 2-Oxobutanoate => 2-(alpha-Hydroxypropyl)thiamine diphosphate. 2-Oxobutanoate + Thiamin diphosphate <=> 2-(alpha-Hydroxypropyl)thiamine diphosphate + CO2 (R10996, EC 1.2.4.4). Catalysed by 2-oxoisovalerate dehydrogenase E1 component subunit alpha: BckdhA (125763290); 2-oxoisovalerate dehydrogenase E1 component subunit beta: BckdhB (125771485).
  2-(alpha-Hydroxypropyl)thiamine diphosphate + Enzyme N6-(lipoyl)lysine <=> Enzyme N6-(S-propyldihydrolipoyl)lysine + Thiamin diphosphate (R10997, EC 1.2.4.4). Catalysed by 2-oxoisovalerate dehydrogenase E1 component subunit alpha: BckdhA; 2-oxoisovalerate dehydrogenase E1 component subunit beta: BckdhB.
  Enzyme N6-(S-propyldihydrolipoyl)lysine => Enzyme N6-(dihydrolipoyl)lysine + Propanoyl-CoA. Propanoyl-CoA + Enzyme N6-(dihydrolipoyl)lysine <=> CoA + Enzyme N6-(S-propyldihydrolipoyl)lysine (R10998, EC 2.3.1.168). Catalysed by 2-oxoisovalerate dehydrogenase E2 component (dihydrolipoyl transacylase): Dbct (125767960).
  Enzyme N6-(dihydrolipoyl)lysine => Enzyme N6-(lipoyl)lysine. Enzyme N6-(dihydrolipoyl)lysine + NAD+ <=> Enzyme N6-(lipoyl)lysine + NADH + H+ (R07618, EC 1.8.1.4). Catalysed by dihydrolipoyl dehydrogenase: 125767405.
  beta-Alanine <=> 3-Oxopropanoate. beta-Alanine + 2-Oxoglutarate <=> 3-Oxopropanoate + L-Glutamate (R00908, EC 2.6.1.19). Catalysed by 4-aminobutyrate aminotransferase / (S)-3-amino-2-methylpropionate transaminase: Gabat (125767649).
  Acetyl-CoA => Malonyl-CoA. ATP + Acetyl-CoA + HCO3- <=> ADP + Orthophosphate + Malonyl-CoA (R00742, EC 6.4.1.2). Catalysed by acetyl-CoA carboxylase / biotin carboxylase 1: ACC (125771861).
  (S)-Methylmalonate semialdehyde => Propanoyl-CoA. (S)-Methylmalonate semialdehyde + CoA + NAD+ <=> Propanoyl-CoA + CO2 + NADH + H+ (R00935, EC 1.2.1.27). Catalysed by malonate-semialdehyde dehydrogenase (acetylating) / methylmalonate-semialdehyde dehydrogenase: 125765039.
  Succinate <=> Succinyl-CoA. GTP + Succinate + CoA <=> GDP + Orthophosphate + Succinyl-CoA (R00432, EC 6.2.1.4). Catalysed by succinyl-CoA synthetase alpha subunit: 125760438; succinyl-CoA synthetase beta subunit: ScsbetaG (125760805), ScsbetaA (125769592).
  2-Hydroxybutanoic acid <=> 2-Oxobutanoate. 2-Hydroxybutanoic acid + NAD+ <=> 2-Oxobutanoate + NADH + H+ (R01000, EC 1.1.1.27). Catalysed by L-lactate dehydrogenase: 125772317.

The pathway described above: Propanoate metabolism - Anopheles funestus (African malaria mosquito)
KEGG pathway afun00640
Class: Metabolism > Carbohydrate metabolism

Modules complete in this genome:
  Malonate semialdehyde pathway, propanoyl-CoA => acetyl-CoA (M00013)
